EMBL GEMs Halomonas utahensis P halo, a genome-scale metabolic model of Halomonas utahensis P halo: subsystems with one or two reactions
The model file names no subsystems; reactions are grouped by the subsystem or pathway that their identifiers have in BiGG, VMH, KEGG or MetaCyc, so a group may be only a fragment of its pathway.

Benzoate degradation
- CoA + 3-Oxoadipyl-CoA → Acetyl-CoA + Succinyl-CoA in the cytosol. 3-oxoadipyl-CoA thiolase (EC 2.3.1.174), encoded by WP_077528995.1 or WP_077529359.1 or WP_077529712.1.

Urea cycle and metabolism of amino groups
- 4-Aminobutanal + H2O + NADP+ → 4-Aminobutanoate + 2 H+ + NADPH in the cytosol. 4-Aminobutyraldehyde:NAD+ oxidoreductase (EC 1.2.1.3), encoded by WP_077529001.1.

Aminosugars metabolism
- N-Acetyl-D-glucosamine 6-phosphate ⇌ N-Acetyl-D-glucosamine 1-phosphate in the cytosol. Phosphoacetylglucosamine mutase (EC 5.4.2.3), no gene assigned.

Propanoate metabolism
- ATP + CoA + Propionate (n-C3:0) → AMP + Propanoyl-CoA + Diphosphate in the cytosol. Acetyl-CoA synthase (propionate) (EC 6.2.1.17), encoded by WP_077531389.1.

Nucleotides
- DAMP + DATP ⇌ 2 DADP in the cytosol. Adenylate kinase (d form), no gene assigned.
- ATP + H+ + Sulfate → Adenosine 5'-phosphosulfate + Diphosphate in the cytosol. Sulfate adenylyltransferase (EC 2.7.7.4), encoded by WP_077530619.1 and WP_077530620.1.

Purine synthesis
- Adenosine + GTP → AMP + GDP + H+ in the cytosol. Adenosine kinase, encoded by WP_077530375.1.
- Adenosine + DGTP → AMP + DGDP + H+ in the cytosol. Adenosine kinase, encoded by WP_077530375.1.

Coenzymes and prosthetic groups
- 5-amino-1-(5-phospho-D-ribosyl)imidazole + H2O → 4-Amino-5-hydroxymethyl-2-methylpyrimidine + Glycolaldehyde + 0.5 O2 + Phosphate in the cytosol. 4 amino 5 hydroxymethyl 2 methylpyrimidine synthetase, encoded by WP_077529233.1.

IMP Biosynthesis
- 5-amino-1-(5-phospho-D-ribosyl)imidazole + CO2 ⇌ 5-amino-1-(5-phospho-D-ribosyl)imidazole-4-carboxylate + H+ in the cytosol. Phosphoribosylaminoimidazole carboxylase (EC 4.1.1.21), encoded by WP_077530714.1 and WP_077530715.1.

Glycerolipid metabolism
- D-Glyceraldehyde + H+ + NADPH → Glycerol + NADP+ in the cytosol. Alcohol dehydrogenase  glycerol  NADP (EC 1.1.1.72), encoded by WP_077528858.1 or WP_077530308.1.
- D-Glyceraldehyde + H2O + NAD+ → (R)-Glycerate + 2 H+ + NADH in the cytosol. D-Glyceraldehyde dehydrogenase (EC 1.2.1.3), encoded by WP_077529001.1.

Redox Metabolism
- Formaldehyde + H2O + NAD+ → Formate + 2 H+ + NADH in the cytosol. Aldehyde dehydrogenase  formaldehyde  NAD (EC 1.2.1.46), encoded by WP_077529706.1 or WP_077530694.1.

Alternate Carbon and Nitrogen source, Amines and Polyamines Metabolism
- Betaine aldehyde + H2O + NADP+ → Glycine betaine + 2 H+ + NADPH in the cytosol. Betaine-aldehyde dehydrogenase (EC 1.2.1.8), encoded by WP_077529752.1.
- H2O + Choline sulfate → Choline + H+ + Sulfate in the cytosol. CHOLINE-SULFATASE-RXN (EC 3.1.6.6), encoded by WP_077530269.1.

Other Amino Acid Metabolism
- Choline + NAD+ → Betaine aldehyde + H+ + NADH in the cytosol. Choline dehydrogenase (EC 1.1.1.1), encoded by WP_077529751.1 or WP_077529870.1 or WP_077530112.1.
- L-Alanine + Reduced glutathione → Cys-Gly + 5 L Glutamyl L alanine in the cytosol. G glutamyltransferase (EC 2.3.2.2), encoded by WP_077529652.1.

Transport, ABC system
- ATP [cytosol] + H2O [cytosol] + Choline sulfate [periplasm] → ADP [cytosol] + H+ [cytosol] + Phosphate [cytosol] + Choline sulfate [cytosol]. Choline sulfate ABC transporter, no gene assigned.

cyanophycin metabolism
- 2 H2O + Cyanophycin (multi-Larginyl-poli [L--aspartic acid]) polimer (n+2) → L-Arginine + L-Aspartate + Cyanophycin (multi-Larginyl-poli [L--aspartic acid]) polimer (n) in the cytosol. Cyanophycinase, encoded by WP_077531680.1.
- L-Arginine + L-Aspartate + 2 ATP + Cyanophycin (multi-Larginyl-poli [L--aspartic acid]) polimer (n) → 2 ADP + 2 H+ + 2 Phosphate + Cyanophycin (multi-Larginyl-poli [L--aspartic acid]) polimer (n+2) in the cytosol. Cyanophycin sinthetase, encoded by WP_077529792.1.

Membrane bioenergetics
- 4 H+ [cytosol] + 0.5 O2 [cytosol] + Menaquinol 7 [cytosol] → H2O [cytosol] + 4 H+ [extracellular space] + Menaquinone 7 [cytosol]. Menauinol oxidase  72 protons, no gene assigned.
- FMN + H+ + NADPH → NADP+ + Flavin mononucleotide reduced in the cytosol. FMN reductase  NADPH dependent, encoded by WP_077529776.1.

Purine metabolism
- ATP + Deoxyadenosine → ADP + DAMP + H+ in the cytosol. Deoxyadenosine kinase (EC 2.7.1.76), no gene assigned.

Pyrimidine metabolism
- CTP + H+ + H2O → Ammonium + UTP in the cytosol. DCTP deaminase (EC 3.5.4.13), encoded by WP_077530789.1.
- Cytidine + ITP → CMP + H+ + IDP in the cytosol. ITP:cytidine 5'-phosphotransferase (EC 2.7.1.48), no gene assigned.

Fatty Acid Metabolism
- H+ + NADPH + O2 + Palmitoyl-CoA (n-C16:0CoA) → 2 H2O + Hexadecenoyl-CoA (n-C16:1CoA) + NADP+ in the cytosol. Palmitoyl CoA desaturase  n C160CoA   n C161CoA (EC 1.14.19.1), encoded by WP_077530752.1.

Phenylacetyl-CoA pathway
- CoA + 2 H2O + 1,2-Dihydroxy-1,2-dihydrophenylacetyl-CoA → (3S)-3-Hydroxyadipyl-CoA + Acetyl-CoA + H+ + H2 in the cytosol. 1,2-Dihydroxy-1,2-dihydrophenylacetyl-CoA Hydratase/Isomerase/Ketothiolase complex, encoded by (WP_077528975.1 and WP_077528992.1 and WP_077528995.1) or (WP_077528995.1 and WP_077529717.1 and WP_077530373.1).

Phosphate and sulfur
- Methanesulfonate + O2 + Flavin mononucleotide reduced → Formaldehyde + FMN + H+ + H2O + Sulfite in the cytosol. FmnRD dependent monooxygenase  methanesulfonate, no gene assigned.
- 4 H+ + 3 NADPH + Sulfite → 3 H2O + Hydrogen sulfide + 3 NADP+ in the cytosol. Sulfite reductase  NADPH2 (EC 1.8.1.2), encoded by WP_077529429.1 or WP_077529430.1.

Central Metabolism
- FAD + Glycerol 3-phosphate → Dihydroxyacetone phosphate + FADH2 in the cytosol. Glycerol-3-phosphate dehydrogenase (FAD) (EC 1.1.99.5), encoded by WP_077530703.1.
- Acetoacetate + Succinyl-CoA → Acetoacetyl-CoA + Succinate in the cytosol. 3-oxoacid CoA-transferase (Succinyl-CoA: acetoacetate) (EC 2.8.3.5), encoded by WP_077528859.1.

Membrane Metabolism
- 5 L Glutamyl L alanine → L-Alanine + 5-Oxoproline in the cytosol. GGLUCT2, no gene assigned.

Galactose metabolism
- H2O + Tryptophanyl-beta-D-glucuronide → D-Glucuronate + H+ + L-Tryptophan in the cytosol. Beta-glucuronidase (tryptophanyl), no gene assigned.
- L-Tryptophan + UDP-D-glucuronate ⇌ UDP + Tryptophanyl-beta-D-glucuronide in the cytosol. Glucuronosyltransferase (tryptophanyl), no gene assigned.

Glyoxylate Metabolism
- ATP + (R)-Glycerate → 3-Phospho-D-glycerate + ADP + H+ in the cytosol. Glycerate kinase (EC 2.7.1.31), no gene assigned.

Calvin cycle/Pentose phosphate pathway
- (R)-S-Lactoylglutathione ⇌ Reduced glutathione + Methylglyoxal in the cytosol. Glyoxalase I; Ni-dependent (EC 4.4.1.5), no gene assigned.

Butanoate metabolism
- CO2 + H2O ⇌ H+ + Bicarbonate in the cytosol. HCO3 equilibration reaction (EC 4.2.1.1), encoded by WP_077531663.1 (can also be spontaneous).

Terpenoid backbone biosynthesis
- Hydroxymethylglutaryl CoA → Acetoacetate + Acetyl-CoA in the cytosol. Hydroxymethylglutaryl-CoA lyase (EC 4.1.3.4), encoded by WP_077531390.1.

Channel-type facilitator
- Potassium [cytosol] + H+ [extracellular space] → H+ [cytosol] + Potassium [extracellular space]. Potassium transport out via proton antiport, encoded by WP_077529165.1 or WP_077529404.1 or WP_077530484.1 or WP_077530485.1 or WP_077530486.1 or WP_077531731.1.

Anaplerotic Pathway
- Menaquinol 8 + 2 Pyruvate + Dihydrolipoyl carrier protein LarG ⇌ 2 D-Lactate + Menaquinone 8 + Lipoyl carrier protein LarG in the cytosol. Lactate dehydrogenase, no gene assigned.

Fructose and mannose metabolism
- GTP + H+ + D-Mannose 1-phosphate → GDP-D-mannose + Diphosphate in the cytosol. Mannose 1 phosphate guanylyltransferase (EC 2.7.7.13), encoded by WP_077529568.1.

Nucleotide Metabolism
- H+ + H2O + 5-Methylcytosine ⇌ Ammonium + Thymine in the cytosol. 5-Methylcytosine aminohydrolase (EC 3.5.4.1), encoded by WP_077530884.1.

Polyprenyl Metabolism
- 2-C-methyl-D-erythritol 2,4-cyclodiphosphate + H+ → 1-hydroxy-2-methyl-2-(E)-butenyl 4-diphosphate + H2O in the cytosol. 2C-methyl-D-erythritol 2,4 cyclodiphosphate dehydratase, encoded by WP_077531182.1.

Inositol phosphate metabolism
- D-Glucose 6-phosphate → 1D-myo-Inositol 1-phosphate in the cytosol. Myo Inositol 1 phosphate synthase (EC 5.5.1.4), no gene assigned.

Nicotinate and nicotinamide metabolism
- H+ + Nicotinate + 5-Phospho-alpha-D-ribose 1-diphosphate → Nicotinate D-ribonucleotide + Diphosphate in the cytosol. NAPRTase (EC 2.4.2.11), encoded by WP_077529742.1.

Other
- H+ + Ammonia ⇌ Ammonium in the cytosol. Ammomnium proton dissociation, spontaneous (no gene).

Biomass and maintenance functions
- ATP + H2O → ADP + H+ + Phosphate in the cytosol. Nucleoside-triphosphatase (ATP) (EC 3.6.4.9), encoded by WP_077529454.1 or WP_077529461.1 or WP_077530578.1.
- ATP + H2O → ADP + H+ + Phosphate in the cytosol. ATP maintenance requirement (EC 3.6.1.15, 3.6.1.3, 3.6.1.5), spontaneous (no gene).

Glutathione metabolism
- ATP + 2 H2O + 5-Oxoproline → ADP + L-Glutamate + H+ + Phosphate in the cytosol. 5-Oxoproline amidohydrolase (ATP-hydrolysing) (ir) (EC 3.5.2.9), encoded by WP_077530428.1 or WP_077530429.1.

Gluconeogenesis
- H+ + Pyruvate + Lipoamide → CO2 + S-Acetyldihydrolipoamide in the cytosol. Pyruvate dehydrogenase (lipoamide) (EC 1.2.4.1), encoded by WP_077529433.1.
- CoA + S-Acetyldihydrolipoamide ⇌ Acetyl-CoA + Dihydrolipoamide in the cytosol. Pyruvate dehydrogenase (dihydrolipoamide) reversible (EC 2.3.1.12), encoded by WP_077529432.1.

Phenylalanine metabolism
- H2 + O2 + Phenylacetyl-CoA → 1,2-Dihydroxy-1,2-dihydrophenylacetyl-CoA in the cytosol. Phenylacetyl-CoA oxygenase/reductase, encoded by WP_077528976.1 and WP_077528977.1 and WP_077528978.1 and WP_077528979.1 and WP_077528980.1.

Respiration
- ATP + Diphosphate → ADP + Inorganic triphosphate in the cytosol. Polyphosphate kinase, encoded by WP_077529654.1 or WP_077530398.1.
- ATP + Phosphate → ADP + Diphosphate in the cytosol. Polyphosphate kinase, encoded by WP_077530398.1.

Vitamin B6 metabolism
- O2 + Pyridoxine → Hydrogen peroxide + Pyridoxal in the cytosol. Pyridoxine oxidase (EC 1.4.3.5), encoded by WP_077529849.1 or WP_077530582.1.

Pyridoxine Metabolism
- 2 Hydrogen peroxide + Pyridoxamine → 2 H2O + Ammonium + 0.5 O2 + Pyridoxal in the cytosol. Pyridoxal oxidase (EC 1.4.3.5), encoded by WP_077529849.1.

Pentose and glucuronate interconversions
- H+ [extracellular space] + Ribitol [extracellular space] → H+ [cytosol] + Ribitol [cytosol]. Ribitol transport in via proton symporter, no gene assigned.
- NAD+ + Ribitol ⇌ H+ + NADH + D-Ribulose in the cytosol. Ribitol dehydrogenase (EC 1.1.1.56), encoded by WP_077530744.1.

Glycogen and sucrose metabolism
- D-Fructose 6-phosphate + UDPglucose → H+ + Sucrose 6-phosphate + UDP in the cytosol. Sucrose phosphate synthase (EC 2.4.1.14), encoded by WP_077531443.1.

Oxidoreduction of electron transfer metabolites
- H+ + NADPH + Succinyl-CoA ⇌ CoA + NADP+ + Succinic semialdehyde in the cytosol. Succinyl-coA reductase (NADPH) (EC 1.2.1.76), encoded by WP_077529831.1.

SUCC transport
- ATP [cytosol] + H2O [cytosol] + Succinate [extracellular space] → ADP [cytosol] + H+ [cytosol] + Phosphate [cytosol] + Succinate [cytosol]. Succinate transport via ABC system, encoded by WP_077530518.1.

Cofactor and Prosthetic Group Metabolism
- Hydrogen peroxide + Reduced thioredoxin → 2 H2O + Oxidized thioredoxin in the cytosol. Hydrogen peroxide reductase (thioredoxin) (EC 1.11.1.16), encoded by (WP_077529441.1 and WP_077530123.1) or (WP_077530123.1 and WP_077530165.1).

Tryptophan metabolism
- 2-Oxoglutarate + L-Tryptophan ⇌ L-Glutamate + Indolepyruvate in the cytosol. Tryptophan transaminase (EC 2.6.1.27), encoded by WP_077528922.1 or WP_077530114.1 or WP_077530923.1.

Aromatic Compounds Degradation, Toluene Pathway
- H+ + NADH + O2 + Toluene → H2O + NAD+ + Benzyl alcohol in the cytosol. Toluene monooxygenase  pWW0 (EC 1.14.13, 1.14.13.), no gene assigned.